Organism: Nitrospira defluvii, genome GCA_000196815.1 (Other_Bacteria); 12 of 12 orthologous groups of one pathway present.

- ArgA, N-acetylglutamate synthase (COG1246; EC 2.3.1.1): NIDE0382 (CBK40160.1, 147 aa)
- ArgJ, Glutamate N-acetyltransferase (ornithine transacetylase) (COG1364; EC 2.3.1.1;EC 2.3.1.35): NIDE2756 (CBK42462.1, 403 aa)
- ArgB, N-acetylglutamate kinase (COG0548; EC 2.7.2.8): NIDE0299 (CBK40079.1, 298 aa)
- ArgC, N-acetyl-gamma-glutamylphosphate reductase (COG0002; EC 1.2.1.38): NIDE2755 (CBK42461.1, 357 aa)
- ArgD, Acetylornithine aminotransferase (COG0160; EC 2.6.1.11): NIDE2154 (CBK41874.1, 468 aa)
- ArgD, Acetylornithine aminotransferase (COG4992; EC 2.6.1.11;EC 2.6.1.17): NIDE0483 (CBK40258.1, 402 aa)
- ArgE, Acetylornithine deacetylase (COG0624; EC 3.5.1.16): NIDE4254 (CBK43918.1, 454 aa)
- CarA, Carbamoylphosphate synthase small subunit (COG0505; EC 6.3.5.5): NIDE2542 (CBK42251.1, 394 aa)
- CarB, Carbamoylphosphate synthase large subunit (COG0458; EC 6.3.5.5): NIDE2545 (CBK42254.1, 1089 aa)
- ArgF, Ornithine carbamoyltransferase (COG0078; EC 2.1.3.3): NIDE0484 (CBK40259.1, 326 aa)
- ArgG, Argininosuccinate synthase (COG0137; EC 6.3.4.5): NIDE0485 (CBK40260.1, 405 aa)
- ArgH, Argininosuccinate lyase (COG0165; EC 4.3.2.1): NIDE0486 (CBK40261.1, 484 aa)

Pathway or system: Arginine biosynthesis.
